Protein lipoylation via exogenous pathway in Neophocaena asiaeorientalis asiaeorientalis

Class: Protein modification. Proteins placed by automatic annotation (unreviewed entries).

Sub-pathway: protein N(6)-(lipoyl)lysine from lipoate
Step 2 of 2: lipoyl amidotransferase (EC 2.3.1.200). Genes: LIPT1 (A0A341B9R7)
  N(6)-[(R)-lipoyl]-L-lysyl-[glycine-cleavage complex H protein] + L-lysyl-[lipoyl-carrier protein] = L-lysyl-[glycine-cleavage complex H protein] + N(6)-[(R)-lipoyl]-L-lysyl-[lipoyl-carrier protein] [RHEA:16413]
  (R)-lipoyl-5'-AMP + L-lysyl-[lipoyl-carrier protein] = N(6)-[(R)-lipoyl]-L-lysyl-[lipoyl-carrier protein] + AMP + 2 H(+) [RHEA:20473]
